# Folate transport and metabolism - Ficedula albicollis (collared flycatcher)
KEGG pathway fab04981
Organism: Ficedula albicollis (collared flycatcher) (Eukaryotes > Animals > Birds > Passeriformes)
Projected from a reference pathway through KEGG orthologs, so not all of it need apply to this organism.
Class: Organismal Systems > Digestive system

Genes:
  FOLH1 (101814982): putative N-acetylated-alpha-linked acidic dipeptidase [K14592; EC 3.4.17.21]
  SLC46A1 (101822270): solute carrier family 46 member 1 [K14613]
  MTHFS (101821805): 5-formyltetrahydrofolate cyclo-ligase [K01934; EC 6.3.3.2]
  MTHFD1 (101820743): methylenetetrahydrofolate dehydrogenase, cyclohydrolase and formyltetrahydrofolate synthetase 1 [K00288; EC 1.5.1.5, 3.5.4.9, 6.3.4.3]
  MTHFR (101817361): methylenetetrahydrofolate reductase [K25004; EC 1.5.1.53]
  SLC19A1 (101818308): solute carrier family 19 member 1 [K14609]
  ABCC3 (101821349): ATP binding cassette subfamily C member 3 [K05667]
  ABCC5 (101819239): ATP binding cassette subfamily C member 5 [K05668]
  ABCC1 (101808560): multidrug resistance-associated protein 1 [K05665; EC 7.6.2.3]
  SLCO2B1 (101806856): solute carrier organic anion transporter family member 2B1 [K14352]
  ABCC2 (101820350): ATP binding cassette subfamily C member 2 [K05666]
  101813038: ATP-binding cassette sub-family G member 2-like [K05681]
  ABCG2 (101816178): ATP binding cassette subfamily G member 2 (Junior blood group) [K05681]
  FPGS (101818007): folylpolyglutamate synthase [K01930; EC 6.3.2.17]
  DHFR (101811879): dihydrofolate reductase [K00287; EC 1.5.1.3]
  SHMT2 (101819654): serine hydroxymethyltransferase 2 [K00600; EC 2.1.2.1]
  SHMT1 (101819699): serine hydroxymethyltransferase 1 [K00600; EC 2.1.2.1]
  TYMS (101806097): thymidylate synthetase [K00560; EC 2.1.1.45]
  ABCC4 (101805954): ATP binding cassette subfamily C member 4 [K05673]
  101808380: folate receptor alpha-like [K13649]
  FOLR1 (101815314): folate receptor gamma [K13649]
  101817254: solute carrier family 22 member 6-like [K08203]
  BHMT (101813460): betaine--homocysteine S-methyltransferase 1 [K00544; EC 2.1.1.5]
  MTR (101815393): 5-methyltetrahydrofolate-homocysteine methyltransferase [K00548; EC 2.1.1.13]
